Organism: Brassica rapa ssp. Pekinensis
Source: ChinesecabbageCyc enzyme list, placed on PMN pathways by enzyme name (computationally predicted pathway/genome database)

Reaction steps:
1. UDP-α-D-glucose + D-glucopyranose 6-phosphate => α,α-trehalose 6-phosphate + UDP + H+ (EC 2.4.1.15)
   enzyme: trehalose-6-phosphate synthase, encoded by BRAA09G011980.3.5C, BRAA03G048320.3.5C, BRAA03G054690.3.5C, BRAA03G062790.3.5C, BRAA10G005080.3.5C, BRAA06G012850.3.5C, BRAA06G012860.3.5C, BRAA01G009410.3.5C, BRAA07G014420.3.5C, BRAA01G028860.3.5C, BRAA07G031960.3.5C, BRAA07G042640.3.5C, BRAA02G020320.3.5C, BRAA02G025580.3.5C, BRAA08G026850.3.5C, BRAA08G034540.3.5C
2. α,α-trehalose 6-phosphate + H2O => α,α-trehalose + phosphate (EC 3.1.3.12)
   enzyme: trehalose-6-phosphate phosphatase, encoded by BRAA09G011980.3.5C, BRAA03G051130.3.5C, BRAA03G062790.3.5C, BRAA04G017140.3.5C, BRAA10G027810.3.5C, BRAA05G022060.3.5C, BRAA10G010290.3.5C, BRAA01G000660.3.5C, BRAA06G029750.3.5C, BRAA01G013220.3.5C, BRAA06G045630.3.5C, BRAA07G031960.3.5C, BRAA07G042210.3.5C, BRAA02G016300.3.5C, BRAA08G022620.3.5C, BRAA02G025280.3.5C, BRAA08G026850.3.5C, BRAA02G046890.3.5C, BRAA03G004220.3.5C

Genes (31): BRAA09G011980.3.5C, BRAA03G048320.3.5C, BRAA03G054690.3.5C, BRAA03G062790.3.5C, BRAA10G005080.3.5C, BRAA06G012850.3.5C, BRAA06G012860.3.5C, BRAA01G009410.3.5C, BRAA07G014420.3.5C, BRAA01G028860.3.5C, BRAA07G031960.3.5C, BRAA07G042640.3.5C, BRAA02G020320.3.5C, BRAA02G025580.3.5C, BRAA08G026850.3.5C, BRAA08G034540.3.5C, BRAA03G051130.3.5C, BRAA04G017140.3.5C, BRAA10G027810.3.5C, BRAA05G022060.3.5C, BRAA10G010290.3.5C, BRAA01G000660.3.5C, BRAA06G029750.3.5C, BRAA01G013220.3.5C, BRAA06G045630.3.5C, BRAA07G042210.3.5C, BRAA02G016300.3.5C, BRAA08G022620.3.5C, BRAA02G025280.3.5C, BRAA02G046890.3.5C, BRAA03G004220.3.5C

This is the pathway trehalose biosynthesis I

Identifier: TRESYN-PWY
Synonyms: trehalose biosynthesis
Pathway class: Trehalose Biosynthesis
Linked pathways: α,α-trehalose -> trehalose degradation II (cytosolic)
Evidence in the reference record: experimental

Summary (from the reference record of this pathway):
General Information: α,α-trehalose is a disaccharide widespread among microorganisms and invertebrates [PMID 4377836], where it plays a role in stress protection, particularly with regard to desiccation, freezing, and heat stress [PMID 2256682, 9302019]. Until recently, it was thought that plants did not produce trehalose. However, using GC-MS and NMR analysis, trehalose was shown to be produced in Arabidopsis [PMID 11520870]. In fact, an Arabidopsis mutant with a T-DNA insertion disrupting AtTPS1 is embryo lethal, indicating that trehalose synthesis plays an essential role in plants [PMID 11851922]. The biosynthesis pathway is the same for all species and comprises two steps: the formation of α,α-trehalose 6-phosphate from glucose and glucose 6-phosphate by a trehalose-6-phosphate synthase (TPS) and the conversion of this compound into trehalose by a trehalose-phosphatase (TPP). In Arabidopsis, a large number of genes were shown to be structurally related to both TPSs and TPPs [PMID 11701378], however, only a handful have been shown so far to possess those activities [PMID 11520870].
